Regulon: Eucgr.H04618 targets (part 2 of 2)
Species: Eucalyptus grandis
Database: PlantRegMap
Method: promoter scan with the factor's binding motif, no further support

Genes with the motif in their promoter, continued:
Eucgr.K00476, Eucgr.B03729, Eucgr.F01127, Eucgr.D01135, Eucgr.G02627, Eucgr.L03115, Eucgr.H00615, Eucgr.H02468, Eucgr.G02840, Eucgr.G01708, Eucgr.F04289, Eucgr.F03176, Eucgr.I02216, Eucgr.B01978, Eucgr.F03261, Eucgr.H00082, Eucgr.F02941, Eucgr.H01882, Eucgr.H04365, Eucgr.H04639, Eucgr.I00536, Eucgr.C04218, Eucgr.D01330, Eucgr.J01119, Eucgr.E02418,
Eucgr.E00364, Eucgr.B01246, Eucgr.H04258, Eucgr.D00982, Eucgr.E01483, Eucgr.H00714, Eucgr.B03291, Eucgr.D02623, Eucgr.B03886, Eucgr.B00111, Eucgr.G00806, Eucgr.D01416, Eucgr.F00783, Eucgr.B02500, Eucgr.F00118, Eucgr.G01859, Eucgr.E01414, Eucgr.G00653, Eucgr.G00613, Eucgr.G02490, Eucgr.B01459, Eucgr.G01405, Eucgr.A02449, Eucgr.B00370, Eucgr.I01620,
Eucgr.J03114, Eucgr.H03570, Eucgr.K03540, Eucgr.K00784, Eucgr.H03331, Eucgr.D02427, Eucgr.H00005, Eucgr.J03039, Eucgr.G02156, Eucgr.F02773, Eucgr.C00424, Eucgr.C01288, Eucgr.F03842, Eucgr.H00097, Eucgr.D00250, Eucgr.F03840, Eucgr.I02345, Eucgr.I02040, Eucgr.F03752, Eucgr.K01860, Eucgr.G01042, Eucgr.J02003, Eucgr.F00352, Eucgr.E03761, Eucgr.B01771,
Eucgr.I02146, Eucgr.I01528, Eucgr.H00116, Eucgr.H00214, Eucgr.C03689, Eucgr.K00938, Eucgr.F01441, Eucgr.H05147, Eucgr.A01905, Eucgr.H01210, Eucgr.I02286, Eucgr.I01685, Eucgr.H01216, Eucgr.G03351, Eucgr.A01792, Eucgr.L01885, Eucgr.J01080, Eucgr.C00526, Eucgr.D00311, Eucgr.E00646, Eucgr.H01934, Eucgr.E02125, Eucgr.B02935, Eucgr.G00420, Eucgr.H04731,
Eucgr.D01835, Eucgr.K01213, Eucgr.K03487, Eucgr.J00077, Eucgr.A02913, Eucgr.E00193, Eucgr.J00390, Eucgr.A00291, Eucgr.D01980, Eucgr.G02070, Eucgr.I01370, Eucgr.D00415, Eucgr.K02504, Eucgr.E02754, Eucgr.H00839, Eucgr.D00592, Eucgr.A01655, Eucgr.G01351, Eucgr.F03839, Eucgr.J03056, Eucgr.J03143, Eucgr.E03613, Eucgr.K01565, Eucgr.G03227, Eucgr.B00439,
Eucgr.H03426, Eucgr.I01133, Eucgr.F02538, Eucgr.C03812, Eucgr.K03587, Eucgr.J02354, Eucgr.F03622, Eucgr.E00298, Eucgr.I02113, Eucgr.F03962, Eucgr.H03292, Eucgr.L01064, Eucgr.K01389, Eucgr.F04020, Eucgr.J01831, Eucgr.F04015, Eucgr.G00064, Eucgr.C02159, Eucgr.B01100, Eucgr.F02900, Eucgr.D01615, Eucgr.C01082, Eucgr.H04822, Eucgr.G03178, Eucgr.L00123,
Eucgr.B03246, Eucgr.H00778, Eucgr.F04074, Eucgr.D02351, Eucgr.D00491, Eucgr.K03182, Eucgr.G02726, Eucgr.L03383, Eucgr.J01720, Eucgr.A02463, Eucgr.H02332, Eucgr.J00822, Eucgr.B01231, Eucgr.E03933, Eucgr.C00118, Eucgr.I01084, Eucgr.H00204, Eucgr.H02689, Eucgr.C01079, Eucgr.B03458, Eucgr.K02867, Eucgr.B03981, Eucgr.H00869, Eucgr.H04747, Eucgr.C01309,
Eucgr.E01038, Eucgr.D02244, Eucgr.I02666, Eucgr.F04351, Eucgr.F01535, Eucgr.J02322, Eucgr.F03167, Eucgr.H02852, Eucgr.G02206, Eucgr.E04234, Eucgr.K01321, Eucgr.K02082, Eucgr.G02662, Eucgr.E02334, Eucgr.A02170, Eucgr.E01320, Eucgr.H01156, Eucgr.G00491, Eucgr.G00177, Eucgr.K00148, Eucgr.H03725, Eucgr.H04916, Eucgr.H01023, Eucgr.B02684, Eucgr.K02569,
Eucgr.E02511, Eucgr.B03426, Eucgr.E04324, Eucgr.H02555, Eucgr.C00212, Eucgr.H00890, Eucgr.H01835, Eucgr.F00053, Eucgr.F01830, Eucgr.E03178, Eucgr.E00462, Eucgr.I01982, Eucgr.H00827, Eucgr.A02780, Eucgr.I01078, Eucgr.B01336, Eucgr.E03882, Eucgr.C01065, Eucgr.A02896, Eucgr.H04020, Eucgr.D01021, Eucgr.C01519, Eucgr.J00543, Eucgr.H00093, Eucgr.H03990,
Eucgr.F00463, Eucgr.L02129, Eucgr.L02242, Eucgr.F04325, Eucgr.B03561, Eucgr.J02349, Eucgr.D01048, Eucgr.F03928, Eucgr.K01317, Eucgr.F01377, Eucgr.F00711, Eucgr.C02706, Eucgr.I02407, Eucgr.A01495, Eucgr.F01549, Eucgr.J00888, Eucgr.D02165, Eucgr.A01805, Eucgr.G02474, Eucgr.D01203, Eucgr.G00716, Eucgr.I00933, Eucgr.C01300, Eucgr.D01393, Eucgr.I01885,
Eucgr.J03198, Eucgr.B03016, Eucgr.F03385, Eucgr.D01202, Eucgr.G00034, Eucgr.G01753, Eucgr.G03112, Eucgr.A01406, Eucgr.K01122, Eucgr.G00506, Eucgr.C04176, Eucgr.J01032, Eucgr.H01504, Eucgr.H03484, Eucgr.E03887, Eucgr.L00193, Eucgr.H04035, Eucgr.C01163, Eucgr.E00253, Eucgr.I02803, Eucgr.G03023, Eucgr.K03187, Eucgr.G00954, Eucgr.H03998, Eucgr.H00739,
Eucgr.B03188, Eucgr.E01015, Eucgr.A00751, Eucgr.D01788, Eucgr.K02318, Eucgr.B01223, Eucgr.H04099, Eucgr.C02644, Eucgr.K00053, Eucgr.E01449, Eucgr.D01870, Eucgr.L02105, Eucgr.H03790, Eucgr.H01610, Eucgr.F04449, Eucgr.F03460, Eucgr.J00182, Eucgr.L01982, Eucgr.H00565, Eucgr.K01284, Eucgr.B02251, Eucgr.H00602, Eucgr.H00797, Eucgr.J00116, Eucgr.K00201,
Eucgr.I01562, Eucgr.L00621, Eucgr.G00552, Eucgr.E00690, Eucgr.B02891, Eucgr.C01880, Eucgr.K01813, Eucgr.I02172, Eucgr.J00520, Eucgr.J02870, Eucgr.D01319, Eucgr.C04178, Eucgr.G02567, Eucgr.B04040, Eucgr.E01297, Eucgr.B03343, Eucgr.K00327, Eucgr.E00504, Eucgr.B01502, Eucgr.H04382, Eucgr.B01312, Eucgr.C02117, Eucgr.I02445, Eucgr.G03325, Eucgr.H03981,
Eucgr.C00564, Eucgr.C01731, Eucgr.A02969, Eucgr.F01196, Eucgr.H04817, Eucgr.D01665, Eucgr.C03607, Eucgr.C04286, Eucgr.I00172, Eucgr.K01505, Eucgr.J00519, Eucgr.F03788, Eucgr.L01410, Eucgr.F01107, Eucgr.I02277, Eucgr.K01927, Eucgr.A02686, Eucgr.B00912, Eucgr.H00681, Eucgr.H02590, Eucgr.H03917, Eucgr.L02951, Eucgr.G00026, Eucgr.E03260, Eucgr.I02482,
Eucgr.D01939, Eucgr.H00999, Eucgr.H02479, Eucgr.I00318, Eucgr.B00414, Eucgr.B00142, Eucgr.J01511, Eucgr.B01672, Eucgr.A00087, Eucgr.F02472, Eucgr.I00924, Eucgr.A01128, Eucgr.G00501, Eucgr.J00338, Eucgr.L00512, Eucgr.G02198, Eucgr.L00836, Eucgr.F04486, Eucgr.I00558, Eucgr.G00252, Eucgr.F04332, Eucgr.J02625, Eucgr.E00142, Eucgr.E00595, Eucgr.H03310,
Eucgr.E02601, Eucgr.E02824, Eucgr.C02444, Eucgr.K00903, Eucgr.J01017, Eucgr.E01933, Eucgr.J02836, Eucgr.B03538, Eucgr.C04161, Eucgr.C02321, Eucgr.A02268, Eucgr.E02486, Eucgr.F02102, Eucgr.B02701, Eucgr.K03207, Eucgr.H03874, Eucgr.D01050, Eucgr.E00195, Eucgr.E02829, Eucgr.K02264, Eucgr.H03109, Eucgr.I00597, Eucgr.E00042, Eucgr.B02699, Eucgr.D02148,
Eucgr.B02676, Eucgr.H05149, Eucgr.G02772, Eucgr.G03215, Eucgr.J00625, Eucgr.H02190, Eucgr.D00407, Eucgr.H00186, Eucgr.H03207, Eucgr.H03297, Eucgr.J02965, Eucgr.D00696, Eucgr.H04037, Eucgr.I00002, Eucgr.H04261, Eucgr.C01269, Eucgr.C01117, Eucgr.K00546, Eucgr.F04446, Eucgr.E04102, Eucgr.C04179, Eucgr.F02478, Eucgr.B00635, Eucgr.E01147, Eucgr.H00092,
Eucgr.J02078, Eucgr.F01895, Eucgr.I00741, Eucgr.G00697, Eucgr.C02882, Eucgr.C02652, Eucgr.F01455, Eucgr.C03305, Eucgr.B03053, Eucgr.D00292, Eucgr.H02145, Eucgr.K00809, Eucgr.B02730, Eucgr.I00761, Eucgr.G02556, Eucgr.H04118, Eucgr.G03322, Eucgr.J03126, Eucgr.E00564, Eucgr.F03107, Eucgr.H04072, Eucgr.F02820, Eucgr.B00020, Eucgr.C01045, Eucgr.H00634,
Eucgr.F01797, Eucgr.A00826, Eucgr.E00799, Eucgr.J00517, Eucgr.B00678, Eucgr.I02654, Eucgr.B03809, Eucgr.H04153, Eucgr.K01448, Eucgr.J00505, Eucgr.E01722, Eucgr.C00339, Eucgr.K01644, Eucgr.F00100, Eucgr.J02401, Eucgr.L00085, Eucgr.A02171, Eucgr.C03177, Eucgr.E02765, Eucgr.G02346, Eucgr.B01665, Eucgr.C03979, Eucgr.D02171, Eucgr.G01247, Eucgr.F03886,
Eucgr.K03240, Eucgr.L01343, Eucgr.B00243, Eucgr.I02439, Eucgr.I02070, Eucgr.C01176, Eucgr.K00203, Eucgr.B00568, Eucgr.F00290, Eucgr.I01452, Eucgr.C01105, Eucgr.C00079, Eucgr.E02109, Eucgr.A00091, Eucgr.B00356, Eucgr.K00718, Eucgr.E01084, Eucgr.A02287, Eucgr.B02742, Eucgr.L03168, Eucgr.L00229, Eucgr.D01934, Eucgr.H02543, Eucgr.D00428, Eucgr.K01649,
Eucgr.B01151, Eucgr.K00281, Eucgr.J00228, Eucgr.J01880, Eucgr.A02091, Eucgr.L00506, Eucgr.B01060, Eucgr.F01777, Eucgr.D01063, Eucgr.J02453, Eucgr.D01428, Eucgr.C01724, Eucgr.K03163, Eucgr.E01144, Eucgr.K00048, Eucgr.E01241, Eucgr.J02974, Eucgr.H02902, Eucgr.H02359, Eucgr.D01344, Eucgr.D00545, Eucgr.B03629, Eucgr.J00213, Eucgr.D00269, Eucgr.H00099,
Eucgr.J00153, Eucgr.H04417, Eucgr.D00076, Eucgr.L00626, Eucgr.K02544, Eucgr.B02749, Eucgr.G03076, Eucgr.F03603, Eucgr.B02537, Eucgr.G01861, Eucgr.C00772, Eucgr.F03475, Eucgr.H00286, Eucgr.A02518, Eucgr.J02969, Eucgr.D00877, Eucgr.H01977, Eucgr.E01721, Eucgr.B00148, Eucgr.A01654, Eucgr.K03191, Eucgr.C02311, Eucgr.K00093, Eucgr.H00522, Eucgr.K02836,
Eucgr.F02575, Eucgr.E00043, Eucgr.J01164, Eucgr.C01132, Eucgr.G00320, Eucgr.F00632, Eucgr.I00534, Eucgr.B00336, Eucgr.H00263, Eucgr.I02460, Eucgr.C00481, Eucgr.A02531, Eucgr.C04031, Eucgr.B01311, Eucgr.J00620, Eucgr.E00667, Eucgr.L01520, Eucgr.C01782, Eucgr.C02881, Eucgr.H02923, Eucgr.K03337, Eucgr.L02360, Eucgr.K02997, Eucgr.H01380, Eucgr.D00215,
Eucgr.G01189, Eucgr.B02990, Eucgr.H04601, Eucgr.F01129, Eucgr.E03189, Eucgr.F03098, Eucgr.B03466, Eucgr.K01906, Eucgr.I01026, Eucgr.I01458, Eucgr.L02867, Eucgr.D01610, Eucgr.J03008, Eucgr.H00427, Eucgr.G01536, Eucgr.K01934, Eucgr.J02490, Eucgr.D02473, Eucgr.C01726, Eucgr.I00993, Eucgr.J01244, Eucgr.A02042, Eucgr.H04618, Eucgr.G03173, Eucgr.B01037,
Eucgr.E04240, Eucgr.B01412, Eucgr.D01417, Eucgr.J02760, Eucgr.D01262, Eucgr.F03305, Eucgr.H01657, Eucgr.J00441, Eucgr.A01455, Eucgr.E03024, Eucgr.A01426, Eucgr.F00294, Eucgr.H02026, Eucgr.H03302, Eucgr.C03162, Eucgr.F03206, Eucgr.C03265, Eucgr.K02599, Eucgr.L02838, Eucgr.H02583, Eucgr.H04722, Eucgr.D02106, Eucgr.A01047, Eucgr.F02054, Eucgr.B01124,
Eucgr.G00053, Eucgr.G02951, Eucgr.F04439, Eucgr.D01354, Eucgr.C03532, Eucgr.G01750, Eucgr.C00726, Eucgr.K00192, Eucgr.F03693, Eucgr.I02768, Eucgr.L01654, Eucgr.L03281, Eucgr.B01830, Eucgr.F04229, Eucgr.B03938, Eucgr.G01977, Eucgr.E00708, Eucgr.E03860, Eucgr.L01589, Eucgr.F00972, Eucgr.H03054, Eucgr.F01912, Eucgr.H00379, Eucgr.K02495, Eucgr.H02268,
Eucgr.B01318, Eucgr.J01264, Eucgr.H03953, Eucgr.D01840, Eucgr.A00930, Eucgr.E01669, Eucgr.K00948, Eucgr.B01702, Eucgr.D02071, Eucgr.C02963, Eucgr.F04315, Eucgr.H04604, Eucgr.D02141, Eucgr.D02638, Eucgr.G02045, Eucgr.C03190, Eucgr.H03526, Eucgr.B00874, Eucgr.F04219, Eucgr.H04734, Eucgr.G02064, Eucgr.E01617, Eucgr.H04795, Eucgr.H01112, Eucgr.H04503,
Eucgr.H00846, Eucgr.J01625, Eucgr.A00014, Eucgr.C00062, Eucgr.A00416, Eucgr.C00236, Eucgr.I00209, Eucgr.C04231, Eucgr.C00377, Eucgr.D00265, Eucgr.D00214, Eucgr.E02392, Eucgr.G00990, Eucgr.A01179, Eucgr.K01429, Eucgr.E00454, Eucgr.B01280, Eucgr.C00013, Eucgr.H01472, Eucgr.B03994, Eucgr.F03640, Eucgr.J02233, Eucgr.A02684, Eucgr.D01930, Eucgr.K00055,
Eucgr.F00060, Eucgr.I00068, Eucgr.K02243, Eucgr.B01162, Eucgr.A01595, Eucgr.G02459, Eucgr.C01918, Eucgr.D01073, Eucgr.B03997, Eucgr.I02721, Eucgr.L02103, Eucgr.E03988, Eucgr.H04559, Eucgr.J02935, Eucgr.K02551, Eucgr.C00595, Eucgr.L00639, Eucgr.J00456, Eucgr.L01935, Eucgr.K02842, Eucgr.H04048, Eucgr.H00497, Eucgr.F00507, Eucgr.K01514, Eucgr.B03942,
Eucgr.H03269, Eucgr.K01048, Eucgr.C01003, Eucgr.I02744, Eucgr.A01175, Eucgr.D00576, Eucgr.C01000, Eucgr.H04674, Eucgr.D01034, Eucgr.F02832, Eucgr.C03728, Eucgr.K00178, Eucgr.D02523, Eucgr.D01772, Eucgr.A01369, Eucgr.A02013, Eucgr.B01272, Eucgr.F01460, Eucgr.C00217, Eucgr.D00663, Eucgr.H05113, Eucgr.H04026, Eucgr.K02135, Eucgr.H05076, Eucgr.H04891,
Eucgr.B01845, Eucgr.A01156, Eucgr.E04373, Eucgr.A02670, Eucgr.F03223, Eucgr.K03203, Eucgr.F02794, Eucgr.D00636, Eucgr.I02356, Eucgr.A00878, Eucgr.C00111, Eucgr.G00409, Eucgr.J00038, Eucgr.I01388, Eucgr.J02447, Eucgr.F03574, Eucgr.A00852, Eucgr.I02074, Eucgr.D00356, Eucgr.L00644, Eucgr.I00569, Eucgr.J02171, Eucgr.C02731, Eucgr.A01653, Eucgr.B03871,
Eucgr.E00306, Eucgr.G01578, Eucgr.K00016, Eucgr.D01775, Eucgr.H01345, Eucgr.C03901, Eucgr.C03842, Eucgr.H05073, Eucgr.C02964, Eucgr.C01423, Eucgr.I01727, Eucgr.F03698, Eucgr.H03916, Eucgr.K02476, Eucgr.H03708, Eucgr.B03620, Eucgr.G02186, Eucgr.I01480, Eucgr.E00179, Eucgr.E01231, Eucgr.B03483, Eucgr.K02602, Eucgr.E04340, Eucgr.C01086, Eucgr.H03758,
Eucgr.J00756, Eucgr.G02584, Eucgr.G01857, Eucgr.E02484, Eucgr.K03374, Eucgr.H05130, Eucgr.H02638, Eucgr.H03475, Eucgr.C01073, Eucgr.G00956, Eucgr.I02553, Eucgr.F01065, Eucgr.A01465, Eucgr.C00461, Eucgr.K02879, Eucgr.G02333, Eucgr.E03436, Eucgr.B01507, Eucgr.G00488, Eucgr.E03147, Eucgr.J01016, Eucgr.K00506, Eucgr.K03429, Eucgr.H02484, Eucgr.I01956,
Eucgr.E03991, Eucgr.A02491, Eucgr.E02881, Eucgr.J00205, Eucgr.D02446, Eucgr.A01456, Eucgr.G02783, Eucgr.H02716, Eucgr.H01142, Eucgr.E01283, Eucgr.D02107, Eucgr.H01184, Eucgr.H01036, Eucgr.D02404, Eucgr.K03234, Eucgr.G02503, Eucgr.C03701, Eucgr.B00145, Eucgr.J00111, Eucgr.F02410, Eucgr.J03170, Eucgr.H00125, Eucgr.D01390, Eucgr.D01759, Eucgr.G01659,
Eucgr.B03008, Eucgr.H00325, Eucgr.D01306, Eucgr.J02866, Eucgr.F01882, Eucgr.J02578, Eucgr.I00478, Eucgr.A02153, Eucgr.F02801, Eucgr.F03847, Eucgr.B00119, Eucgr.F01952, Eucgr.D00844, Eucgr.B03357, Eucgr.J00202, Eucgr.H01612, Eucgr.D00107, Eucgr.K00985, Eucgr.K02507, Eucgr.G03135, Eucgr.C04285, Eucgr.E02078, Eucgr.E01140, Eucgr.G03353, Eucgr.L01435,
Eucgr.A02481, Eucgr.B03823, Eucgr.H02020, Eucgr.J00579, Eucgr.F04400, Eucgr.E01654, Eucgr.H03919, Eucgr.C00925, Eucgr.G00630, Eucgr.H00975, Eucgr.B00381, Eucgr.L01641, Eucgr.K00763, Eucgr.E04371, Eucgr.H04665, Eucgr.F02338, Eucgr.K03559, Eucgr.A02172, Eucgr.G02039, Eucgr.F04095, Eucgr.C01171, Eucgr.F00183, Eucgr.D00504, Eucgr.C00136, Eucgr.A00347,
Eucgr.B03027, Eucgr.A02403, Eucgr.J00466, Eucgr.B02886, Eucgr.E02549, Eucgr.C04062, Eucgr.E02814, Eucgr.D00564, Eucgr.G01752, Eucgr.A02604, Eucgr.J02209, Eucgr.L00625, Eucgr.F03095, Eucgr.C04041, Eucgr.G02739, Eucgr.L02754, Eucgr.C03746, Eucgr.C01125, Eucgr.E03837, Eucgr.G03059, Eucgr.H01869, Eucgr.F04024, Eucgr.E03556, Eucgr.D01237, Eucgr.J00859,
Eucgr.B02483, Eucgr.B03366, Eucgr.C03971, Eucgr.C02947, Eucgr.A01523, Eucgr.F04344, Eucgr.B02009, Eucgr.A00890, Eucgr.B02378, Eucgr.G00774, Eucgr.J01096, Eucgr.E03693, Eucgr.D01683, Eucgr.C03473, Eucgr.F03123, Eucgr.A02162, Eucgr.J01860, Eucgr.H00713, Eucgr.K01846, Eucgr.B01264, Eucgr.K00821, Eucgr.H04473, Eucgr.H04828, Eucgr.I02078, Eucgr.K00190,
Eucgr.C01651, Eucgr.F03993, Eucgr.F03686, Eucgr.H04975, Eucgr.G01378, Eucgr.C03181, Eucgr.J03035, Eucgr.J00563, Eucgr.J01648, Eucgr.L01912, Eucgr.G00932, Eucgr.G02785, Eucgr.A01844, Eucgr.C00504, Eucgr.I01335, Eucgr.J01012, Eucgr.I01321, Eucgr.J01386, Eucgr.C00552, Eucgr.D02220, Eucgr.H04073, Eucgr.K00043, Eucgr.G02536, Eucgr.F01992, Eucgr.C03712,
Eucgr.F02074, Eucgr.I01042, Eucgr.H02622, Eucgr.L02283, Eucgr.H02478, Eucgr.H00419, Eucgr.D01384, Eucgr.G02784, Eucgr.H00671, Eucgr.K02075, Eucgr.G02416, Eucgr.D00816, Eucgr.I00692, Eucgr.H04476, Eucgr.I02414, Eucgr.H04862, Eucgr.L02469, Eucgr.G03241, Eucgr.F00829, Eucgr.H04132, Eucgr.K03591, Eucgr.H03465, Eucgr.H04071, Eucgr.G01920, Eucgr.A01991,
Eucgr.F03438, Eucgr.G02648, Eucgr.G02399, Eucgr.B03420, Eucgr.G03188, Eucgr.B01043, Eucgr.G00580, Eucgr.B01528, Eucgr.H04187, Eucgr.F02883, Eucgr.G00060, Eucgr.H02782, Eucgr.H02521, Eucgr.L03308, Eucgr.I02169, Eucgr.H01273, Eucgr.C00183, Eucgr.G01032, Eucgr.J03171, Eucgr.A02668, Eucgr.D00616, Eucgr.A00128, Eucgr.D01861, Eucgr.L02230, Eucgr.G03250,
Eucgr.F01079, Eucgr.E04107, Eucgr.A01796, Eucgr.J00854, Eucgr.L00654, Eucgr.F01209, Eucgr.F00431, Eucgr.B00823, Eucgr.F04180, Eucgr.A01368, Eucgr.E01584, Eucgr.A00093, Eucgr.K02239, Eucgr.F02079, Eucgr.F03221, Eucgr.J01241, Eucgr.F03425, Eucgr.K03302, Eucgr.K03339, Eucgr.F02093, Eucgr.I01854, Eucgr.F00429, Eucgr.B03657, Eucgr.F01674, Eucgr.F01867,
Eucgr.C01286, Eucgr.G00439, Eucgr.K02482, Eucgr.F01613, Eucgr.A02129, Eucgr.D02647, Eucgr.H02343, Eucgr.B03522, Eucgr.A02386, Eucgr.K01008, Eucgr.I01645, Eucgr.G02192, Eucgr.H04676, Eucgr.L03064, Eucgr.A01386, Eucgr.F00412, Eucgr.I00728, Eucgr.F03801, Eucgr.A01012, Eucgr.H00211, Eucgr.K01277, Eucgr.B03370, Eucgr.A01768, Eucgr.B03284, Eucgr.C02804,
Eucgr.F03200, Eucgr.E04221, Eucgr.H00711, Eucgr.E02535, Eucgr.I02701, Eucgr.E01439, Eucgr.F02310, Eucgr.A00957, Eucgr.C03631, Eucgr.B02150, Eucgr.F02349, Eucgr.G03370, Eucgr.H03685, Eucgr.A01847, Eucgr.H00057, Eucgr.F00968, Eucgr.L01587, Eucgr.K02789, Eucgr.A02471, Eucgr.J01029, Eucgr.A02664, Eucgr.B01426, Eucgr.L01976, Eucgr.A02802, Eucgr.C02182,
Eucgr.B03919, Eucgr.C00634, Eucgr.H03534, Eucgr.E01333, Eucgr.B00441, Eucgr.B02261, Eucgr.J00755, Eucgr.I01045, Eucgr.F02475, Eucgr.F01979, Eucgr.I00435, Eucgr.E02170, Eucgr.A01301, Eucgr.L02684, Eucgr.H00919, Eucgr.J00866, Eucgr.A01797, Eucgr.E00212, Eucgr.H00146, Eucgr.K02276, Eucgr.K02534, Eucgr.E00081, Eucgr.F02499, Eucgr.D02012, Eucgr.E00515,
Eucgr.C02928, Eucgr.I00039, Eucgr.A01813, Eucgr.K01475, Eucgr.E04314, Eucgr.H04428, Eucgr.H04102, Eucgr.D01422, Eucgr.C03663, Eucgr.L01820
